Guanine degradation in Zymomonas mobilis subsp. mobilis ATCC 10988

Class: Purine metabolism. Proteins placed by automatic annotation (unreviewed entries).

Sub-pathway: xanthine from guanine
Step 1 of 1: guanine deaminase (EC 3.5.4.3). Genes: Zmob_0364 (A0A0H3G0B0)
  guanine + H2O + H(+) = xanthine + NH4(+) [RHEA:14665]
